One subsystem of KBase model GCF_000015765.1, a genome-scale metabolic model of Methanocorpusculum labreanum Z: 27 reactions and 16 genes.
The model file names no subsystems; reactions are grouped by the subsystem or pathway that their identifiers have in BiGG, VMH, KEGG or MetaCyc, so a group may be only a fragment of its pathway.

- H+ + 5'-Phosphoribosyl-4-carboxy-5-aminoimidazole => CO2 + AIR in the cytosol. 1-(5-Phospho-D-ribosyl)-5-amino-4-imidazolecarboxylate carboxy-lyase (EC 4.1.1.21), encoded by MLAB_RS01080 or MLAB_RS01080.
- ATP + 5'-Phosphoribosylformylglycinamidine <=> ADP + Phosphate + H+ + AIR in the cytosol. 2-(Formamido)-N1-(5-phosphoribosyl)acetamidine cyclo-ligase (ADP-forming) (EC 6.3.3.1), encoded by purM.
- 5-Hydroxy-2-oxo-4-ureido-2,5-dihydro-1H-imidazole-5-carboxylate => CO2 + (R)-Allantoin in the cytosol. rxn04457, no gene assigned.
- PRPP + Adenine => PPi + AMP + H+ in the cytosol. AMP:diphosphate phospho-D-ribosyltransferase (EC 2.4.2.7, 2.4.2.8), encoded by hpt.
- H2O + L-Glutamine + PRPP => PPi + L-Glutamate + H+ + 5-Phosphoribosylamine in the cytosol. 5-phosphoribosylamine:diphosphate phospho-alpha-D-ribosyltransferase (glutamate-amidating) (EC 2.4.2.14), encoded by purF and purF.
- ATP + Glycine + 5-Phosphoribosylamine => ADP + Phosphate + H+ + GAR in the cytosol. 5-Phospho-D-ribosylamine:glycine ligase (ADP-forming) (EC 6.3.4.13), encoded by purD.
- 10-Formyltetrahydrofolate + GAR <=> H+ + Tetrahydrofolate + N-Formyl-GAR in the cytosol. 10-Formyltetrahydrofolate:5'-phosphoribosylglycinamide formyltransferase (EC 2.1.2.2), encoded by purN.
- 10-Formyltetrahydrofolate + AICAR <=> Tetrahydrofolate + FAICAR in the cytosol. 10-Formyltetrahydrofolate:5'-phosphoribosyl-5-amino-4-imidazolecarboxamide formyltransferase (EC 2.1.2.3), encoded by purH.
- H2O + IMP <=> FAICAR in the cytosol. IMP 1,2-hydrolase (decyclizing) (EC 2.1.2.3, 3.5.4.10), encoded by purH.
- H2O + ATP + L-Glutamine + N-Formyl-GAR => ADP + Phosphate + L-Glutamate + H+ + 5'-Phosphoribosylformylglycinamidine in the cytosol. 5'-Phosphoribosylformylglycinamide:L-glutamine amido-ligase (ADP-forming) (EC 6.3.5.3), encoded by MLAB_RS01550.
- ATP + GDP <=> ADP + GTP in the cytosol. ATP:GDP phosphotransferase (EC 2.7.4.6), encoded by ndk.
- ATP + L-Aspartate + 5'-Phosphoribosyl-4-carboxy-5-aminoimidazole => ADP + Phosphate + H+ + SAICAR in the cytosol. 1-(5-Phosphoribosyl)-5-amino-4-carboxyimidazole:L-aspartate ligase (ADP-forming) (EC 6.3.2.6), encoded by MLAB_RS03550.
- SAICAR <=> H+ + Fumarate + AICAR in the cytosol. 1-(5'-Phosphoribosyl)-5-amino-4-(N-succinocarboxamide)-imidazole AMP-lyase (EC 4.3.2.2), encoded by purB.
- Adenylosuccinate <=> AMP + Fumarate in the cytosol. N6-(1,2-dicarboxyethyl)AMP AMP-lyase (fumarate-forming) (EC 4.3.2.2), encoded by purB.
- ATP + IDP <=> ADP + ITP in the cytosol. ATP:IDP phosphotransferase (EC 2.7.4.6), encoded by ndk.
- ATP + dGDP <=> ADP + dGTP in the cytosol. ATP:dGDP phosphotransferase (EC 2.7.4.6), encoded by ndk.
- H2O + ADPribose <=> AMP + 2 H+ + ribose-5-phosphate in the cytosol. ADPribose ribophosphohydrolase (EC 3.6.1.-, 3.6.1.13, 3.6.1.21), encoded by MLAB_RS09335.
- ATP + Guanosine <=> ADP + H+ + GMP in the cytosol. ATP:guanosine 5'-phosphotransferase (EC 2.7.1.73), encoded by MLAB_RS04915.
- ATP + H+ + GMP => ADP + GDP in the cytosol. ATP:GMP phosphotransferase (EC 2.7.4.8), no gene assigned.
- ATP => PPi + H+ + cAMP in the cytosol. ATP diphosphate-lyase (cyclizing; 3',5'-cyclic-AMP-forming) (EC 4.6.1.1), encoded by cyaB or cyaB.
- ATP + Inosine <=> ADP + H+ + IMP in the cytosol. ATP:inosine 5'-phosphotransferase (EC 2.7.1.73), encoded by MLAB_RS04915.
- GTP + L-Aspartate + IMP => Phosphate + GDP + 2 H+ + Adenylosuccinate in the cytosol. IMP:L-aspartate ligase (GDP-forming) (EC 6.3.4.4), encoded by MLAB_RS00325.
- H2O + NAD + IMP <=> NADH + H+ + XMP in the cytosol. IMP:NAD+ oxidoreductase (EC 1.1.1.205), encoded by guaB.
- NADP + NH3 + IMP => NADPH + 2 H+ + GMP in the cytosol. inosine-5'-phosphate:NADP+ oxidoreductase (aminating) (EC 1.6.6.8, 1.7.1.7), no gene assigned.
- ATP + dADP <=> ADP + dATP in the cytosol. ATP:dADP phosphotransferase (EC 2.7.4.6), encoded by ndk.
- ATP + trdrd => H2O + dATP + trdox in the cytosol. 2'-Deoxyadenosine 5'-triphosphate:oxydized-thioredoxin 2'-oxidoreductase (EC 1.17.4.2), no gene assigned.
- GTP + trdrd => H2O + dGTP + trdox in the cytosol. 2'-Deoxyguanosine 5'-triphosphate:oxydized-thioredoxin 2'-oxidoreductase (EC 1.17.4.2), no gene assigned.

Genes: purB, MLAB_RS01080, hpt, purF, ndk, MLAB_RS00325, MLAB_RS03550, purH, MLAB_RS09335, purD, MLAB_RS04915, cyaB, purM, guaB, MLAB_RS01550, purN

Subsystem: Purine metabolism